One carbon pool by folate - Ewingella americana
KEGG pathway eame00670
Organism: Ewingella americana (Prokaryotes > Bacteria > Enterobacteria > Ewingella)
Genes are placed on KEGG's reference pathway by orthology. The organism may not use every step.
Class: Metabolism > Metabolism of cofactors and vitamins

[C1-unit interconversion, prokaryotes (module M00140, partly present)]
Step 1: Tetrahydrofolate <=> 5,10-Methylenetetrahydrofolate. 5,10-Methylenetetrahydrofolate + Glycine + H2O <=> Tetrahydrofolate + L-Serine (R00945, EC 2.1.2.1). Catalysed by glycine hydroxymethyltransferase: GXP68_15640.
Step 2: 5,10-Methylenetetrahydrofolate <=> 5,10-Methenyltetrahydrofolate. 5,10-Methylenetetrahydrofolate + NADP+ <=> 5,10-Methenyltetrahydrofolate + NADPH (R01220, EC 1.5.1.5). Catalysed by methylenetetrahydrofolate dehydrogenase (NADP+) / methenyltetrahydrofolate cyclohydrolase: folD (GXP68_04975).
Step 3: 5,10-Methenyltetrahydrofolate <=> 10-Formyltetrahydrofolate. 5,10-Methenyltetrahydrofolate + H2O <=> 10-Formyltetrahydrofolate + H+ (R01655, EC 3.5.4.9). Catalysed by methylenetetrahydrofolate dehydrogenase (NADP+) / methenyltetrahydrofolate cyclohydrolase: folD.
Step 4: 10-Formyltetrahydrofolate <=> Tetrahydrofolate. Reaction R00943. No gene is listed for this step.

[Further reactions]
  5-Methyltetrahydrofolate <=> Tetrahydrofolate. 5-Methyltetrahydrofolate + L-Homocysteine <=> Tetrahydrofolate + L-Methionine (R00946, EC 2.1.1.13). Catalysed by 5-methyltetrahydrofolate--homocysteine methyltransferase: metH (GXP68_01700).
  Tetrahydrofolate <=> 5,10-Methylenetetrahydrofolate. [Protein]-S8-aminomethyldihydrolipoyllysine + Tetrahydrofolate <=> Dihydrolipoylprotein + 5,10-Methylenetetrahydrofolate + Ammonia (R04125, EC 2.1.2.10). Catalysed by glycine cleavage system T protein (aminomethyltransferase): gcvT (GXP68_02965).
  5,10-Methylenetetrahydrofolate <=> Dihydrofolate. dUMP + 5,10-Methylenetetrahydrofolate <=> Dihydrofolate + dTMP (R02101, EC 2.1.1.45). Catalysed by thymidylate synthase: thyA (GXP68_03410).
  Dihydrofolate <=> Tetrahydrofolate. Tetrahydrofolate + NAD+ <=> Dihydrofolate + NADH + H+ (R00936, EC 1.5.1.3). Catalysed by dihydrofolate reductase: folA (GXP68_17625).
  Dihydrofolate <=> Tetrahydrofolate. Tetrahydrofolate + NADP+ <=> Dihydrofolate + NADPH + H+ (R00939, EC 1.5.1.3). Catalysed by dihydrofolate reductase: folA.
  5,10-Methylenetetrahydrofolate => 5-Methyltetrahydrofolate. 5-Methyltetrahydrofolate + NAD+ <=> 5,10-Methylenetetrahydrofolate + NADH + H+ (R07168, EC 1.5.1.54). Catalysed by methylenetetrahydrofolate reductase (NADH): metF (GXP68_20595).
  5,10-Methenyltetrahydrofolate => Folinic acid. Folinic acid <=> 5,10-Methenyltetrahydrofolate + H2O (R02300, EC 2.1.2.10). Catalysed by glycine cleavage system T protein (aminomethyltransferase): gcvT.
  Folinic acid => 5,10-Methenyltetrahydrofolate. ATP + Folinic acid + H+ <=> ADP + Orthophosphate + 5,10-Methenyltetrahydrofolate (R02301, EC 6.3.3.2). Catalysed by 5-formyltetrahydrofolate cyclo-ligase: GXP68_02930.
  5,10-Methenyltetrahydrofolate => Tetrahydrofolate. 5'-Phosphoribosylglycinamide + 5,10-Methenyltetrahydrofolate + H2O <=> 5'-Phosphoribosyl-N-formylglycinamide + Tetrahydrofolate (R04326, EC 2.1.2.2). Catalysed by phosphoribosylglycinamide formyltransferase 1: purN (GXP68_05565).
  10-Formyltetrahydrofolate => Tetrahydrofolate. 10-Formyltetrahydrofolate + H2O <=> Formate + Tetrahydrofolate (R00944, EC 3.5.1.10). Catalysed by formyltetrahydrofolate deformylase: purU (GXP68_08745).
  10-Formyltetrahydrofolate => Tetrahydrofolate. L-Methionyl-tRNA + 10-Formyltetrahydrofolate <=> Tetrahydrofolate + N-Formylmethionyl-tRNA (R03940, EC 2.1.2.9). Catalysed by methionyl-tRNA formyltransferase: fmt (GXP68_01600).
  10-Formyltetrahydrofolate <=> Tetrahydrofolate. 10-Formyltetrahydrofolate + 5'-Phosphoribosylglycinamide <=> Tetrahydrofolate + 5'-Phosphoribosyl-N-formylglycinamide (R04325, EC 2.1.2.2). Catalysed by phosphoribosylglycinamide formyltransferase 1: purN.
  10-Formyltetrahydrofolate <=> Tetrahydrofolate. 10-Formyltetrahydrofolate + 1-(5'-Phosphoribosyl)-5-amino-4-imidazolecarboxamide <=> Tetrahydrofolate + 1-(5'-Phosphoribosyl)-5-formamido-4-imidazolecarboxamide (R04560, EC 2.1.2.3). Catalysed by phosphoribosylaminoimidazolecarboxamide formyltransferase / IMP cyclohydrolase: purH (GXP68_19705).
  Folate => Tetrahydrofolate. Tetrahydrofolate + 2 NAD+ <=> Folate + 2 NADH + 2 H+ (R00937, EC 1.5.1.3). Catalysed by dihydrofolate reductase: folA.
  Folate => Tetrahydrofolate. Tetrahydrofolate + 2 NADP+ <=> Folate + 2 NADPH + 2 H+ (R00940, EC 1.5.1.3). Catalysed by dihydrofolate reductase: folA.
  Folate <=> Dihydrofolate. Dihydrofolate + NAD+ <=> Folate + NADH + H+ (R02235, EC 1.5.1.3). Catalysed by dihydrofolate reductase: folA.
  Folate <=> Dihydrofolate. Dihydrofolate + NADP+ <=> Folate + NADPH + H+ (R02236, EC 1.5.1.3). Catalysed by dihydrofolate reductase: folA.

[Compounds on the reference map, across all species]
Tetrahydrofolate; 5,10-Methylenetetrahydrofolate; 10-Formyltetrahydrofolate; Dihydrofolate; 5-Methyltetrahydrofolate; 5,10-Methenyltetrahydrofolate; Folate; 5-Formiminotetrahydrofolate; Folinic acid

[Modules complete in this genome]
  Tetrahydrofolate biosynthesis, GTP => THF (M00126)
  Betaine biosynthesis, choline => betaine (M00555)
  Glycine cleavage system (M00621)

[Related pathways]
  Folate biosynthesis
